Methylglyoxal degradation in Rhodocyclus tenuis

Class: Secondary metabolite metabolism. Proteins placed by automatic annotation (unreviewed entries).

Sub-pathway: (R)-lactate from methylglyoxal
Step 1 of 2: lactoylglutathione lyase (EC 4.4.1.5). Genes: GGD90_001606 (A0A840G5R9)
  (R)-S-lactoylglutathione = methylglyoxal + glutathione [RHEA:19069]
Step 2 of 2: hydroxyacylglutathione hydrolase (EC 3.1.2.6). Genes: gloB (GGD90_003570, A0A840GBE5)
  an S-(2-hydroxyacyl)glutathione + H2O = a 2-hydroxy carboxylate + glutathione + H(+) [RHEA:21864]
